A KEGG organism pathway
Organism: Eshraghiella crossota (Prokaryotes > Bacteria > Clostridia > Eshraghiella)
Derived from the reference map by orthology, which does not show that the pathway is active here.

## Reaction sequence 1 (genes listed for only part of it)
Step 1: beta-D-Glucose 6-phosphate => D-Glucono-1,5-lactone 6-phosphate. Reaction R02736 or R10907. No gene is listed for this step.
Step 2: D-Glucono-1,5-lactone 6-phosphate => 6-Phospho-D-gluconate. Reaction R02035. No gene is listed for this step.
Step 3: 6-Phospho-D-gluconate => D-Ribulose 5-phosphate. Reaction R01528 or R10221. No gene is listed for this step.
Step 4: D-Ribulose 5-phosphate <=> D-Xylulose 5-phosphate (R01529, EC 5.1.3.1). Catalysed by ribulose-phosphate 3-epimerase: rpe (NQ527_08340).
Step 5: From the product of step 3: D-Ribulose 5-phosphate <=> D-Ribose 5-phosphate. D-Ribose 5-phosphate <=> D-Ribulose 5-phosphate (R01056, EC 5.3.1.6). Catalysed by ribose 5-phosphate isomerase B: rpiB (NQ527_11605).
Step 6: D-Ribose 5-phosphate + D-Xylulose 5-phosphate <=> Sedoheptulose 7-phosphate + D-Glyceraldehyde 3-phosphate. Sedoheptulose 7-phosphate + D-Glyceraldehyde 3-phosphate <=> D-Ribose 5-phosphate + D-Xylulose 5-phosphate (R01641, EC 2.2.1.1). Catalysed by transketolase: tkt (NQ527_00650).
Step 7: Sedoheptulose 7-phosphate + D-Glyceraldehyde 3-phosphate <=> D-Erythrose 4-phosphate + D-Fructose 6-phosphate. Reaction R08575. No gene is listed for this step.
Step 8: D-Erythrose 4-phosphate + D-Xylulose 5-phosphate <=> D-Fructose 6-phosphate + D-Glyceraldehyde 3-phosphate. D-Fructose 6-phosphate + D-Glyceraldehyde 3-phosphate <=> D-Erythrose 4-phosphate + D-Xylulose 5-phosphate (R01067, EC 2.2.1.1). Catalysed by transketolase: tkt.
Step 9: D-Fructose 6-phosphate <=> alpha-D-Glucose 6-phosphate. alpha-D-Glucose 6-phosphate <=> D-Fructose 6-phosphate (R13199, EC 5.3.1.9). Catalysed by glucose-6-phosphate isomerase: NQ527_00285.
Step 10: alpha-D-Glucose 6-phosphate <=> beta-D-Glucose 6-phosphate (R02739, EC 5.3.1.9). Catalysed by glucose-6-phosphate isomerase: NQ527_00285.

## Reaction sequence 2 (genes listed for only part of it)
Step 1: D-Ribulose 5-phosphate + Formaldehyde <=> D-arabino-Hex-3-ulose 6-phosphate. Reaction R05338. No gene is listed for this step.
Step 2: D-arabino-Hex-3-ulose 6-phosphate <=> D-Fructose 6-phosphate. Reaction R05339. No gene is listed for this step.
Step 3: D-Fructose 6-phosphate => D-Fructose 1,6-bisphosphate. ATP + D-Fructose 6-phosphate <=> ADP + D-Fructose 1,6-bisphosphate (R00756, EC 2.7.1.11). Catalysed by 6-phosphofructokinase 1: pfkA (NQ527_02700); ATP-dependent phosphofructokinase / diphosphate-dependent phosphofructokinase: NQ527_03540, NQ527_07980.
Step 4: D-Fructose 1,6-bisphosphate <=> D-Glyceraldehyde 3-phosphate. D-Fructose 1,6-bisphosphate <=> Glycerone phosphate + D-Glyceraldehyde 3-phosphate (R01068, EC 4.1.2.13). Catalysed by fructose-bisphosphate aldolase, class II: fba (NQ527_02060).

## Further reactions
- D-Ribose 5-phosphate <=> 5-Phospho-alpha-D-ribose 1-diphosphate. ATP + D-Ribose 5-phosphate <=> AMP + 5-Phospho-alpha-D-ribose 1-diphosphate (R01049, EC 2.7.6.1). Catalysed by ribose-phosphate pyrophosphokinase: NQ527_06210, NQ527_11535.
- D-Fructose 6-phosphate <=> D-Fructose 1,6-bisphosphate. Diphosphate + D-Fructose 6-phosphate <=> Orthophosphate + D-Fructose 1,6-bisphosphate (R00764, EC 2.7.1.90). Catalysed by ATP-dependent phosphofructokinase / diphosphate-dependent phosphofructokinase: NQ527_03540, NQ527_07980.
- alpha-D-Glucose 6-phosphate <=> beta-D-Fructose 6-phosphate (R02740, EC 5.3.1.9). Catalysed by glucose-6-phosphate isomerase: NQ527_00285.
- alpha-D-Ribose 1-phosphate <=> D-Ribose 5-phosphate (R01057, EC 5.4.2.2, 5.4.2.7). Catalysed by phosphoglucomutase: NQ527_03950; phosphopentomutase: NQ527_07170.
- 2-Deoxy-D-ribose 1-phosphate <=> 2-Deoxy-D-ribose 5-phosphate (R02749, EC 5.4.2.7). Catalysed by phosphopentomutase: NQ527_07170.
- 2-Deoxy-D-ribose 5-phosphate <=> D-Glyceraldehyde 3-phosphate. 2-Deoxy-D-ribose 5-phosphate <=> D-Glyceraldehyde 3-phosphate + Acetaldehyde (R01066, EC 4.1.2.4). Catalysed by deoxyribose-phosphate aldolase: deoC (NQ527_00545).

## Compounds on the reference map, across all species
Pyruvate; D-Glucose; D-Fructose 6-phosphate; D-Ribose 5-phosphate; D-Glyceraldehyde 3-phosphate; 5-Phospho-alpha-D-ribose 1-diphosphate; D-Ribose; 3-Phospho-D-glycerate; D-Glucono-1,5-lactone; D-Ribulose 5-phosphate; 2-Dehydro-3-deoxy-D-gluconate; beta-D-Glucose; D-Xylulose 5-phosphate; D-Gluconic acid; D-Glycerate; D-Erythrose 4-phosphate; 6-Phospho-D-gluconate; D-Fructose 1,6-bisphosphate; D-Glyceraldehyde; alpha-D-Ribose 1-phosphate; 2-Phospho-D-glycerate; alpha-D-Glucose 6-phosphate; 2-Deoxy-D-ribose 1-phosphate; 2-Deoxy-D-ribose 5-phosphate; D-Ribose 1,5-bisphosphate; beta-D-Glucose 6-phosphate; D-Ribulose 1,5-bisphosphate; 6-Phospho-2-dehydro-D-gluconate; D-Glucono-1,5-lactone 6-phosphate; Deoxyribose; Sedoheptulose; 2-Amino-2-deoxy-D-gluconate; 2-Dehydro-3-deoxy-6-phospho-D-gluconate; Sedoheptulose 7-phosphate; D-arabino-Hex-3-ulose 6-phosphate; 2-Keto-D-gluconic acid; D-Glucosaminate-6-phosphate

The pathway described above: Pentose phosphate pathway - Eshraghiella crossota
KEGG pathway bcro00030
Class: Metabolism > Carbohydrate metabolism

The pentose phosphate pathway is a process of glucose turnover that produces NADPH as reducing equivalents and pentoses as essential parts of nucleotides. There are two different phases in the pathway. One is irreversible oxidative phase in which glucose-6P is converted to ribulose-5P by oxidative decarboxylation, and NADPH is generated. The other is reversible non-oxidative phase in which phosphorylated sugars are interconverted to generate xylulose-5P, ribulose-5P, and ribose-5P. Phosphoribosyl pyrophosphate (PRPP) formed from ribose-5P is an activated compound used in the biosynthesis of histidine and purine/pyrimidine nucleotides. This pathway map also shows the Entner-Doudoroff pathway where 6-P-gluconate is dehydrated and then cleaved into pyruvate and glyceraldehyde-3P.

## Modules complete in this genome
- PRPP biosynthesis, ribose-5P => PRPP (M00005)

## Related pathways
- Glycolysis / Gluconeogenesis; Pentose and glucuronate interconversions; Galactose metabolism; Purine metabolism; Pyrimidine metabolism; Histidine metabolism; Glyoxylate and dicarboxylate metabolism; Vitamin B6 metabolism
